Peroxisome - Candidatus Planktophila sulfonica
KEGG pathway psuf04146
Organism: Candidatus Planktophila sulfonica (Prokaryotes > Bacteria > Actinomycetota > Planktophila)
Derived from the reference map by orthology, which does not show that the pathway is active here.
Class: Cellular Processes > Transport and catabolism

Peroxisomes are essential organelles that play a key role in redox signalling and lipid homeostasis. They contribute to many crucial metabolic processes such as fatty acid oxidation, biosynthesis of ether lipids and free radical detoxification. The biogenesis of peroxisomes starts with the early peroxins PEX3, PEX16 and PEX19 and proceeds via several steps. The import of membrane proteins into peroxisomes needs PEX19 for recognition, targeting and insertion via docking at PEX3. Matrix proteins in the cytosol are recognized by peroxisomal targeting signals (PTS) and transported to the docking complex at the peroxisomal membrane. Peroxisomes' deficiencies lead to severe and often fatal inherited peroxisomal disorders (PD). PDs are usually classified in two groups. The first group is disorders of peroxisome biogenesis which include Zellweger syndrome, and the second group is single peroxisomal enzyme deficiencies.

Genes:
  A1sIA56_04035: long-chain acyl-CoA synthetase [K01897; EC 6.2.1.3]
  A1sIA56_00840: NAD+ diphosphatase [K03426; EC 3.6.1.22]
  A1sIA56_05260: isocitrate dehydrogenase [K00031; EC 1.1.1.42]
